NADH dehydrogenase in Caulobacter vibrioides CB15

Genome GCF_000006905.1 (Alphaproteobacteria); 15 of 15 orthologous groups present.

- NuoB, NADH:ubiquinone oxidoreductase 20 kD subunit (chain B) or related Fe-S oxidoreductase (COG0377; EC 7.1.1.2): CC_RS10180 (WP_012640371.1, 200 aa)
  a ubiquinone + NADH + 5 H(+)(in) = a ubiquinol + NAD(+) + 4 H(+)(out)
- NuoD, NADH:ubiquinone oxidoreductase 49 kD subunit (chain D) (COG0649; EC 7.1.1.2): CC_RS10165 (WP_012640370.1, 416 aa)
  a ubiquinone + NADH + 5 H(+)(in) = a ubiquinol + NAD(+) + 4 H(+)(out)
- NuoK, NADH:ubiquinone oxidoreductase subunit 11 or 4L (chain K) (COG0713; EC 7.1.1.2): CC_RS10105 (WP_010919806.1, 101 aa)
  a ubiquinone + NADH + 5 H(+)(in) = a ubiquinol + NAD(+) + 4 H(+)(out)
- NuoA, NADH:ubiquinone oxidoreductase subunit 3 (chain A) (COG0838; EC 7.1.1.2): CC_RS10185 (WP_010919822.1, 125 aa)
  a ubiquinone + NADH + 5 H(+)(in) = a ubiquinol + NAD(+) + 4 H(+)(out)
- NuoJ, NADH:ubiquinone oxidoreductase subunit 6 (chain J) (COG0839; EC 7.1.1.2): CC_RS10110 (WP_010919807.1, 205 aa)
  a ubiquinone + NADH + 5 H(+)(in) = a ubiquinol + NAD(+) + 4 H(+)(out)
- NuoC, NADH:ubiquinone oxidoreductase 27 kD subunit (chain C) (COG0852; EC 7.1.1.2): CC_RS10175 (WP_010919820.1, 197 aa)
  a ubiquinone + NADH + 5 H(+)(in) = a ubiquinol + NAD(+) + 4 H(+)(out)
- NuoH, NADH:ubiquinone oxidoreductase subunit 1 (chain H) (COG1005; EC 7.1.1.2): CC_RS10130 (WP_010919811.1, 356 aa)
  a ubiquinone + NADH + 5 H(+)(in) = a ubiquinol + NAD(+) + 4 H(+)(out)
- NuoN, NADH:ubiquinone oxidoreductase subunit 2 (chain N) (COG1007; EC 7.1.1.2): CC_RS10090 (WP_012640367.1, 486 aa)
  a ubiquinone + NADH + 5 H(+)(in) = a ubiquinol + NAD(+) + 4 H(+)(out)
- NuoM, NADH:ubiquinone oxidoreductase subunit 4 (chain M) (COG1008; EC 7.1.1.2): CC_RS10095 (WP_012640368.1, 500 aa)
  a ubiquinone + NADH + 5 H(+)(in) = a ubiquinol + NAD(+) + 4 H(+)(out)
- NuoL, Membrane H+-translocase/NADH:ubiquinone oxidoreductase subunit 5 (chain L)/Multisubunit Na+/H+ antiporter, MnhA subunit (COG1009; EC 7.1.1.2): CC_RS10100 (WP_010919805.1, 686 aa)
  a ubiquinone + NADH + 5 H(+)(in) = a ubiquinol + NAD(+) + 4 H(+)(out)
- NuoG, NADH dehydrogenase/NADH:ubiquinone oxidoreductase 75 kD subunit (chain G) (COG1034; EC 7.1.1.2): CC_RS10135 (WP_010919812.1, 686 aa)
  a ubiquinone + NADH + 5 H(+)(in) = a ubiquinol + NAD(+) + 4 H(+)(out)
- NuoI, Formate hydrogenlyase subunit 6/NADH:ubiquinone oxidoreductase 23 kD subunit (chain I) (COG1143; EC 7.1.1.2): CC_RS10115 (WP_010919808.1, 163 aa)
  a ubiquinone + NADH + 5 H(+)(in) = a ubiquinol + NAD(+) + 4 H(+)(out)
- NuoF, NADH:ubiquinone oxidoreductase, NADH-binding 51 kD subunit (chain F) (COG1894; EC 7.1.1.2): CC_RS10140 (WP_010919813.1, 439 aa)
  a ubiquinone + NADH + 5 H(+)(in) = a ubiquinol + NAD(+) + 4 H(+)(out)
- NuoE, NADH:ubiquinone oxidoreductase 24 kD subunit (chain E) (COG1905; EC 7.1.1.2): CC_RS10155 (WP_010919816.1, 228 aa)
  a ubiquinone + NADH + 5 H(+)(in) = a ubiquinol + NAD(+) + 4 H(+)(out)
- NDUFA12, NADH:ubiquinone oxidoreductase NDUFA12 subunit (Leigh syndrome) (COG3761): CC_RS09835 (WP_012640357.1, 131 aa)
